L-valine degradation in Microvirga subterranea

Class: Amino-acid degradation. Proteins placed by automatic annotation (unreviewed entries).

Member: 3-hydroxyisobutyrate dehydrogenase (EC 1.1.1.31). Genes: DES45_101838 (A0A370HVN1)
  3-hydroxy-2-methylpropanoate + NAD(+) = 2-methyl-3-oxopropanoate + NADH + H(+) [RHEA:17681]
